Glutamine biosynthesis in Candidatus Falkowbacteria bacterium

Genome GCA_016699775.1 (Other_Bacteria); 1 of 6 orthologous groups present.

- GdhA, Glutamate dehydrogenase (COG0334; EC 1.4.1.2;EC 1.4.1.4): IPN41_04130 (QQS60276.1, 415 aa)
Not found in this genome: GlnA (COG0174), GltB1 (COG0067), GltB2 (COG0069), GltB3 (COG0070), GltD (COG0493)
